Bacterial secretion system - Cupriavidus basilensis
KEGG pathway cbw03070
Organism: Cupriavidus basilensis (Prokaryotes > Bacteria > Betaproteobacteria > Cupriavidus)
Derived from the reference map by orthology, which does not show that the pathway is active here.
Class: Environmental Information Processing > Membrane transport

Genes:
RR42_m3193: Type I secretion outer membrane protein, TolC precursor [K12340]
RR42_s1925: Type I secretion system, outer membrane component LapE [K12340]
RR42_m2575: HlyD family secretion protein [K11003]
RR42_m2573: ABC-type bacteriocin/lantibiotic exporter, contains an N-terminal double-glycine peptidase domain [K11004]
RR42_m3966: General secretion pathway protein D [K02453]
RR42_m3957: General secretion pathway protein C [K02452]
RR42_m3968: General secretion pathway protein F [K02455]
RR42_m3958: General secretion pathway protein G [K02456]
RR42_m3959: General secretion pathway protein H [K02457]
RR42_m3960: General secretion pathway protein I [K02458]
RR42_m3961: General secretion pathway protein J [K02459]
RR42_m3962: General secretion pathway protein K [K02460]
RR42_m3963: General secretion pathway protein L [K02461]
RR42_m3964: General secretion pathway protein M [K02462]
RR42_m3967: General secretion pathway protein E [K02454; EC 7.4.2.8]
RR42_m3544: Protein-export membrane protein SecD [K03072]
RR42_m3545: Protein-export membrane protein SecF [K03074]
RR42_m3931: Preprotein translocase subunit SecE [K03073]
RR42_m1137: Preprotein translocase subunit SecG [K03075]
RR42_m3890: Preprotein translocase secY subunit [K03076]
RR42_m3543: Preprotein translocase subunit YajC [K03210]
RR42_m4248: Inner membrane protein translocase component YidC, long form [K03217]
RR42_m3669: Protein export cytoplasm protein SecA ATPase RNA helicase [K03070; EC 7.4.2.8]
RR42_m0403: Signal recognition particle receptor protein FtsY (alpha subunit) [K03110]
RR42_m0375: Protein export cytoplasm chaperone protein (SecB, maintains protein to be exported in unfolded state) [K03071]
RR42_m3640: Signal recognition particle, subunit Ffh SRP54 [K03106; EC 3.6.5.4]
RR42_m3830: Twin-arginine translocation protein TatA [K03116]
RR42_m3829: Twin-arginine translocation protein TatB [K03117]
RR42_m3828: Twin-arginine translocation protein TatC [K03118]
RR42_m0728: VgrG protein [K11904]
RR42_m3325: VgrG protein [K11904]
RR42_s0259: VgrG protein [K11904]
RR42_s2563: VgrG protein [K11904]
RR42_s2886: VgrG protein [K11904]
RR42_m0725: Uncharacterized protein ImpD [K11903]
RR42_s0253: Uncharacterized protein ImpD [K11903]
RR42_m0734: Type VI secretion lipoprotein/VasD [K11906]
RR42_s0269: Type VI secretion lipoprotein/VasD [K11906]
RR42_m0737: IcmF-related protein [K11891]
RR42_s0265: putative membrane protein [K11891]
RR42_s2557: putative membrane protein [K11891]
RR42_s2882: putative membrane protein [K11891]
RR42_m0736: Outer membrane protein ImpK/VasF, OmpA/MotB domain [K11892]
RR42_m3321: Outer membrane protein ImpK/VasF, OmpA/MotB domain [K11892]
RR42_s0255: putative membrane protein [K11892]
RR42_m0722: ClpB protein [K11907]
RR42_s0252: ClpB protein [K11907]
